Organism: Musa acuminata
Source: MapMan bin assignment (PLAZA 5.0)

Genes assigned to this bin (2):
- Ma06_g03680
- Ma07_g20820

MapMan bin: Cellular respiration > glycolysis > cytosolic glycolysis > glyceraldehyde 3-phosphate dehydrogenase activities > NADP-dependent glyceraldehyde 3-phosphate dehydrogenase
Identifier: 2.1.1.4.2
Parent bin: Cellular respiration > glycolysis > cytosolic glycolysis > glyceraldehyde 3-phosphate dehydrogenase activities
